A KEGG organism pathway
Organism: Uncinocarpus reesii (Eukaryotes > Fungi > Ascomycetes > Eurotiomycetes)
Projected from a reference pathway through KEGG orthologs, so not all of it need apply to this organism.

## Reaction sequence 1 (genes listed for only part of it)
Step 1: (6Z,9Z,12Z,15Z,18Z,21Z)-Tetracosahexaenoyl-CoA => (2E,6Z,9Z,12Z,15Z,18Z,21Z)-Tetracosaheptaenoyl-CoA. (6Z,9Z,12Z,15Z,18Z,21Z)-Tetracosahexaenoyl-CoA + Oxygen <=> (2E,6Z,9Z,12Z,15Z,18Z,21Z)-Tetracosaheptaenoyl-CoA + Hydrogen peroxide (R07934, EC 1.3.3.6). Catalysed by acyl-CoA oxidase: UREG_01105, UREG_05801, UREG_06826, UREG_06827.
Step 2: (2E,6Z,9Z,12Z,15Z,18Z,21Z)-Tetracosaheptaenoyl-CoA => (3R,6Z,9Z,12Z,15Z,18Z,21Z)-3-Hydroxytetracosahexaenoyl-CoA. Reaction R07935. No gene is listed for this step.
Step 3: (3R,6Z,9Z,12Z,15Z,18Z,21Z)-3-Hydroxytetracosahexaenoyl-CoA => (6Z,9Z,12Z,15Z,18Z,21Z)-3-Oxotetracosahexaenoyl-CoA. Reaction R07936. No gene is listed for this step.
Step 4: (6Z,9Z,12Z,15Z,18Z,21Z)-3-Oxotetracosahexaenoyl-CoA => (4Z,7Z,10Z,13Z,16Z,19Z)-Docosahexaenoyl-CoA. (4Z,7Z,10Z,13Z,16Z,19Z)-Docosahexaenoyl-CoA + Acetyl-CoA <=> CoA + (6Z,9Z,12Z,15Z,18Z,21Z)-3-Oxotetracosahexaenoyl-CoA (R07937, EC 2.3.1.16, 2.3.1.176). Catalysed by acetyl-CoA acyltransferase 1: UREG_01628, UREG_03622, UREG_05293; sterol carrier protein 2: UREG_02948, UREG_05610.
Step 5: New starting compound: (6Z,9Z,12Z,15Z,18Z)-Tetracosapentaenoyl-CoA => (2E,6Z,9Z,12Z,15Z,18Z)-Tetracosahexaenoyl-CoA. (6Z,9Z,12Z,15Z,18Z)-Tetracosapentaenoyl-CoA + Oxygen <=> (2E,6Z,9Z,12Z,15Z,18Z)-Tetracosahexaenoyl-CoA + Hydrogen peroxide (R07950, EC 1.3.3.6). Catalysed by acyl-CoA oxidase: UREG_01105, UREG_05801, UREG_06826, UREG_06827.
Step 6: (2E,6Z,9Z,12Z,15Z,18Z)-Tetracosahexaenoyl-CoA => (3R,6Z,9Z,12Z,15Z,18Z)-3-Hydroxytetracosapentaenoyl-CoA. Reaction R07951. No gene is listed for this step.
Step 7: (3R,6Z,9Z,12Z,15Z,18Z)-3-Hydroxytetracosapentaenoyl-CoA => (6Z,9Z,12Z,15Z,18Z)-3-Oxotetracosapentaenoyl-CoA. Reaction R07952. No gene is listed for this step.
Step 8: (6Z,9Z,12Z,15Z,18Z)-3-Oxotetracosapentaenoyl-CoA => (4Z,7Z,10Z,13Z,16Z)-Docosapentaenoyl-CoA. (4Z,7Z,10Z,13Z,16Z)-Docosapentaenoyl-CoA + Acetyl-CoA <=> CoA + (6Z,9Z,12Z,15Z,18Z)-3-Oxotetracosapentaenoyl-CoA (R07953, EC 2.3.1.16, 2.3.1.176). Catalysed by acetyl-CoA acyltransferase 1: UREG_01628, UREG_03622, UREG_05293; sterol carrier protein 2: UREG_02948, UREG_05610.

## Further reactions
Palmitoyl-CoA => 3-Oxostearoyl-CoA + CO2 + CoA. Malonyl-CoA + Palmitoyl-CoA <=> 3-Oxostearoyl-CoA + CoA + CO2 (R07758, EC 2.3.1.199). Catalysed by fatty acid elongase 2: UREG_03944.
3-Oxostearoyl-CoA + NADPH + H+ => NADP+ + 3-Hydroxyoctadecanoyl-CoA. 3-Oxostearoyl-CoA + NADPH + H+ <=> 3-Hydroxyoctadecanoyl-CoA + NADP+ (R07759, EC 1.1.1.330). Catalysed by 17beta-estradiol 17-dehydrogenase / very-long-chain 3-oxoacyl-CoA reductase: UREG_02440, UREG_06757.
3-Hydroxyoctadecanoyl-CoA => (2E)-Octadecenoyl-CoA. 3-Hydroxyoctadecanoyl-CoA <=> (2E)-Octadecenoyl-CoA + H2O (R07760, EC 4.2.1.134). Catalysed by very-long-chain (3R)-3-hydroxyacyl-CoA dehydratase: UREG_03318.
NADPH + H+ + (2E)-Octadecenoyl-CoA => Stearoyl-CoA. (2E)-Octadecenoyl-CoA + NADPH + H+ <=> Stearoyl-CoA + NADP+ (R07761, EC 1.3.1.93). Catalysed by very-long-chain enoyl-CoA reductase: UREG_05117.
Stearoyl-CoA => Oleoyl-CoA. Stearoyl-CoA + 2 Ferrocytochrome b5 + Oxygen + 2 H+ <=> Oleoyl-CoA + 2 Ferricytochrome b5 + 2 H2O (R02222, EC 1.14.19.1). Catalysed by stearoyl-CoA desaturase (Delta-9 desaturase): UREG_02417.
Links Oleoyl-CoA and Linoleoyl-CoA. Oleoyl-CoA + 2 Ferrocytochrome b5 + Oxygen + 2 H+ <=> Linoleoyl-CoA + 2 Ferricytochrome b5 + 2 H2O (R11043, EC 1.14.19.6). Catalysed by omega-6 fatty acid desaturase / acyl-lipid omega-6 desaturase (Delta-12 desaturase): UREG_03614.
Links Linoleoyl-CoA and (9Z,12Z,15Z)-Octadecatrienoyl-CoA. Linoleoyl-CoA + 2 Ferrocytochrome b5 + Oxygen + 2 H+ <=> (9Z,12Z,15Z)-Octadecatrienoyl-CoA + 2 Ferricytochrome b5 + 2 H2O (R12205, EC 1.14.19.-). Catalysed by bifunctional Delta-12/omega-3 fatty acid desaturase: UREG_02885.
Palmitoyl-CoA => Palmitoleoyl-CoA. Palmitoyl-CoA + 2 Ferrocytochrome b5 + Oxygen + 2 H+ <=> Palmitoleoyl-CoA + 2 Ferricytochrome b5 + 2 H2O (R12173, EC 1.14.19.1). Catalysed by stearoyl-CoA desaturase (Delta-9 desaturase): UREG_02417.

Name of this pathway: Biosynthesis of unsaturated fatty acids - Uncinocarpus reesii
KEGG pathway ure01040
Class: Metabolism > Lipid metabolism

## Modules complete in this genome
Fatty acid elongation in endoplasmic reticulum (M00415)
